Organism: Homo sapiens
Evidence: text mining, prediction, high-throughput screens or automatic expansion of pathway diagrams; not curated as such by hand

Text-mined or predicted regulation:
Transcription factors without a cited paper, each regulates transcription of [this gene product]: CEBPA, CTCF, E2F4, EGR1, ETS1, FOS, FOXA1, GATA3, HNF4A, MITF, SPI1, STAT1, TFAP2C, VDR [PAZAR, DoRothEA confidence D]; E2F1 [ENCODE-proximal, PAZAR, DoRothEA confidence D]; FOSL2, GTF2B, IKZF1, MAFF, MAFG, MEIS2, NFE2L2, PBX2, PKNOX1, SRF, TERF1, TERF2, ZNF24, ZNF318, ZNF384 [ReMap, DoRothEA confidence D]; FOXP1 [JASPAR, PAZAR, DoRothEA confidence C]; HOXA9 [HOCOMOCO, ReMap, DoRothEA confidence C]

Target: MAST2
Identifier: Q6P0Q8
Protein name: Microtubule-associated serine/threonine-protein kinase 2